Fatty acid biosynthesis in Anoxybacillus suryakundensis

Class: Lipid metabolism. Proteins placed by automatic annotation (unreviewed entries).

Member: beta-ketoacyl-[acyl-carrier-protein] synthase III (EC 2.3.1.180); branched-chain beta-ketoacyl-[acyl-carrier-protein] synthase (EC 2.3.1.300). Genes: fabH (Ga0061060_103187, A0A0K6GKX6)
  malonyl-[ACP] + acetyl-CoA + H(+) = 3-oxobutanoyl-[ACP] + CO2 + CoA [RHEA:12080]
  2-methylpropanoyl-CoA + malonyl-[ACP] + H(+) = 4-methyl-3-oxopentanoyl-[ACP] + CO2 + CoA [RHEA:42268]
  3-methylbutanoyl-CoA + malonyl-[ACP] + H(+) = 5-methyl-3-oxohexanoyl-[ACP] + CO2 + CoA [RHEA:42272]
  (2S)-2-methylbutanoyl-CoA + malonyl-[ACP] + H(+) = (4S)-4-methyl-3-oxohexanoyl-[ACP] + CO2 + CoA [RHEA:42276]
Member: 3-oxoacyl-[acyl-carrier-protein] reductase (EC 1.1.1.100). Genes: Ga0061060_107156 (A0A0K6GNQ1)
  a (3R)-hydroxyacyl-[ACP] + NADP(+) = a 3-oxoacyl-[ACP] + NADPH + H(+) [RHEA:17397]
Member: beta-ketoacyl-[acyl-carrier-protein] synthase I (EC 2.3.1.41); beta-ketoacyl-[acyl-carrier-protein] synthase II (EC 2.3.1.179). Genes: Ga0061060_103188 (A0A0K6GLH6)
  a fatty acyl-[ACP] + malonyl-[ACP] + H(+) = a 3-oxoacyl-[ACP] + holo-[ACP] + CO2 [RHEA:22836]
  (9Z)-hexadecenoyl-[ACP] + malonyl-[ACP] + H(+) = 3-oxo-(11Z)-octadecenoyl-[ACP] + holo-[ACP] + CO2 [RHEA:55040]
Other members. Genes: Ga0061060_10647 (A0A0K6GMV2), acpP (Ga0061060_107155, A0A0K6GNA7)
